MapMan bin: Solute transport > primary active transport > P-type ATPase superfamily > P2 family > P2B-type calcium cation-transporting ATPase (ACA)
Species: Sorghum bicolor
Database: MapMan bin assignment (PLAZA 5.0)
Identifier: 24.1.2.2.2
Parent bin: Solute transport > primary active transport > P-type ATPase superfamily > P2 family

Genes assigned to this bin (13):
- LOC110429675 (calcium-transporting ATPase 10, plasma membrane-type)
- LOC8055893 (calcium-transporting ATPase 5, plasma membrane-type)
- LOC8062294 (calcium-transporting ATPase 1, plasma membrane-type)
- LOC8062510 (calcium-transporting ATPase 3, plasma membrane-type)
- LOC8063993 (calcium-transporting ATPase 5, plasma membrane-type)
- LOC8064184 (probable calcium-transporting ATPase 6, plasma membrane-type)
- LOC8064910 (calcium-transporting ATPase 7, plasma membrane-type)
- LOC8066995 (calcium-transporting ATPase 2, plasma membrane-type)
- LOC8070361 (probable calcium-transporting ATPase 9, plasma membrane-type)
- LOC8072298 (calcium-transporting ATPase 5, plasma membrane-type)
- LOC8076135 (calcium-transporting ATPase 5, plasma membrane-type)
- LOC8081867 (calcium-transporting ATPase 10, plasma membrane-type)
- LOC8085626 (probable calcium-transporting ATPase 9, plasma membrane-type)
